Oxidoreductases: acting on single donors with incorporation of molecular oxygen (oxygenases). The oxygen incorporated need not be derived from O2 (EC 1.13) in the metabolic network bigg_iJN678 of Synechocystis sp. (strain ATCC 27184 / PCC 6803 / Kazusa)

- Phenylpyruvate:oxygen oxidoreductase (hydroxylating,decarboxylating) (PPOR): 3-phenylpyruvate + O2 => CO2 + (2-hydroxyphenyl)acetate [cytoplasm]. Genes: slr0090. EC 1.13.11.27
- Beta-carotene ketolase (BCAROKE): all-trans-beta-carotene + O2 => echinenone + H2O [cytoplasm]. Genes: crtO. EC 1.13.99, 1.14.99
- 4 Hydroxyphenylpyruvateoxygen oxidoreductase (34HPPOR): 3-(4-hydroxyphenyl)pyruvate + O2 => CO2 + homogentisate [cytoplasm]. Genes: slr0090. EC 1.13.11.27
